A KEGG organism pathway
Organism: Pseudoduganella chitinolytica (Prokaryotes > Bacteria > Betaproteobacteria > Pseudoduganella)
Genes are placed on KEGG's reference pathway by orthology. The organism may not use every step.

Reactions
3-Oxo-OPC8-CoA => OPC6-CoA. OPC6-CoA + Acetyl-CoA <=> CoA + 3-Oxo-OPC8-CoA (R07891, EC 2.3.1.16). Catalysed by acetyl-CoA acyltransferase: PX653_07445, PX653_24915, PX653_26390.
3-Oxo-OPC6-CoA => OPC4-CoA. OPC4-CoA + Acetyl-CoA <=> CoA + 3-Oxo-OPC6-CoA (R07895, EC 2.3.1.16). Catalysed by acetyl-CoA acyltransferase: PX653_07445, PX653_24915, PX653_26390.
3-Oxo-OPC4-CoA => (+)-7-Isojasmonic acid CoA. (+)-7-Isojasmonic acid CoA + Acetyl-CoA <=> CoA + 3-Oxo-OPC4-CoA (R07899, EC 2.3.1.16). Catalysed by acetyl-CoA acyltransferase: PX653_07445, PX653_24915, PX653_26390.
Phosphatidylcholine => (9Z,12Z,15Z)-Octadecatrienoic acid. Phosphatidylcholine + H2O <=> 1-Acyl-sn-glycero-3-phosphocholine + (9Z,12Z,15Z)-Octadecatrienoic acid (R07859, EC 3.1.1.4). Catalysed by phospholipase A1/A2: PX653_07335.
Phosphatidylcholine => (9Z,12Z,15Z)-Octadecatrienoic acid. Phosphatidylcholine + H2O <=> 2-Acyl-sn-glycero-3-phosphocholine + (9Z,12Z,15Z)-Octadecatrienoic acid (R07860, EC 3.1.1.32). Catalysed by phospholipase A1/A2: PX653_07335.

Name of this pathway: alpha-Linolenic acid metabolism - Pseudoduganella chitinolytica
KEGG pathway tct00592
Class: Metabolism > Lipid metabolism
